Lateral root emergence

Organism: Secale cereale
Source: Plant Reactome R-SCR-9675304; GO: lateral root development (GO:0048527)

Inferred computationally, by protein orthology, from the curated rice pathway; names of forms and residue numbers follow that pathway's proteins.

Part of: Lateral root development

Steps:

Step 1. Expression of ARF3
Outputs: SECCE3Rv1G0189630
Takes place in: nucleoplasm

Participating genes (1): SECCE3Rv1G0189630